Threonine and Lysine Metabolism in Bradyrhizobium oligotrophicum S58
Subsystem of EMBL GEMs Bradyrhizobium oligotrophicum S58, a genome-scale metabolic model of Bradyrhizobium oligotrophicum S58. It holds 13 reactions and 19 genes.
The model file names no subsystems; reactions are grouped by the subsystem or pathway that their identifiers have in BiGG, VMH, KEGG or MetaCyc, so a group may be only a fragment of its pathway.

reaction | equation | compartment | EC | gene rule | PMID
Aspartate kinase | L-Aspartate + ATP ⇌ 4-Phospho-L-aspartate + ADP | cytosol | 2.7.2.4 | S58_RS34650 | -
Aspartate-semialdehyde dehydrogenase | L-Aspartate 4-semialdehyde + NADP+ + Phosphate ⇌ 4-Phospho-L-aspartate + H+ + NADPH | cytosol | 1.2.1.11 | S58_RS01835 | -
L-allo-threonine dehydrogenase | L-Allo-threonine + NADP+ ⇌ L-2-Amino-3-oxobutanoate + H+ + NADPH | cytosol | 1.1.1.381 | S58_RS01435 or S58_RS30595 | -
Homoserine dehydrogenase (NADPH) | L-Homoserine + NADP+ ⇌ L-Aspartate 4-semialdehyde + H+ + NADPH | cytosol | 1.1.1.3 | S58_RS18240 | -
Dihydrodipicolinate synthase | L-Aspartate 4-semialdehyde + Pyruvate → 2,3-Dihydrodipicolinate + H+ + 2 H2O | cytosol | - | dapA or dapA or S58_RS07485 | -
Dihydrodipicolinate reductase (NADPH) | 2,3-Dihydrodipicolinate + H+ + NADPH → NADP+ + 2,3,4,5-Tetrahydrodipicolinate | cytosol | 1.3.1.26 | dapB | -
Tetrahydrodipicolinate succinylase | H2O + Succinyl-CoA + 2,3,4,5-Tetrahydrodipicolinate → CoA + N-Succinyl-2-L-amino-6-oxoheptanedioate | cytosol | 2.3.1.117 | dapD | -
Succinyldiaminopimelate transaminase | 2-Oxoglutarate + N-Succinyl-LL-2,6-diaminoheptanedioate ⇌ L-Glutamate + N-Succinyl-2-L-amino-6-oxoheptanedioate | cytosol | 2.6.1.17 | S58_RS03355 or S58_RS14665 or S58_RS01185 | -
Homoserine kinase | ATP + L-Homoserine → ADP + H+ + O-Phospho-L-homoserine | cytosol | 2.7.1.39 | S58_RS05030 | -
Threonine synthase | H2O + O-Phospho-L-homoserine → Phosphate + L-Threonine | cytosol | 4.2.3.1 | thrC or S58_RS17400 | -
Succinyl-diaminopimelate desuccinylase | H2O + N-Succinyl-LL-2,6-diaminoheptanedioate → LL-2,6-Diaminoheptanedioate + Succinate | cytosol | 3.5.1.18 | S58_RS20110 or dapE | -
Diaminopimelate epimerase | LL-2,6-Diaminoheptanedioate ⇌ Meso-2,6-Diaminoheptanedioate | cytosol | 5.1.1.7 | dapF | -
Diaminopimelate decarboxylase | Meso-2,6-Diaminoheptanedioate + H+ → CO2 + L-Lysine | cytosol | 4.1.1.20 | lysA | -

Genes: S58_RS01835, S58_RS34650, S58_RS01435, S58_RS30595, lysA, dapF, dapB, dapA, S58_RS07485, S58_RS18240, S58_RS05030, S58_RS20110, dapE, S58_RS03355, S58_RS14665, S58_RS01185, dapD, thrC, S58_RS17400